Transport, extracellular in Erwinia iniecta B120
Subsystem of EMBL GEMs Erwinia iniecta B120, a genome-scale metabolic model of Erwinia iniecta B120. It holds 49 reactions and 36 genes.
The model file names no subsystems; reactions are grouped by the subsystem or pathway that their identifiers have in BiGG, VMH, KEGG or MetaCyc, so a group may be only a fragment of its pathway.

- Acetaldehyde [extracellular space] ⇌ Acetaldehyde [cytosol]. Acetaldehyde reversible transport, spontaneous (no gene).
- Adenine [extracellular space] + H+ [extracellular space] → Adenine [cytosol] + H+ [cytosol]. Adenine transport in via proton symport, encoded by WP_052902229.1.
- 2-Oxoglutarate [extracellular space] + H+ [extracellular space] ⇌ 2-Oxoglutarate [cytosol] + H+ [cytosol]. 2 oxoglutarate reversible transport via symport, encoded by WP_052902475.1.
- L-Alanine [extracellular space] + H+ [extracellular space] ⇌ L-Alanine [cytosol] + H+ [cytosol]. L alanine reversible transport via proton symport, encoded by WP_052898895.1.
- L-Aspartate [extracellular space] + 2 H+ [extracellular space] → L-Aspartate [cytosol] + 2 H+ [cytosol]. Aspartate transport via proton symport (2 H), encoded by WP_052898096.1.
- Benzoate [extracellular space] ⇌ Benzoate [cytosol]. Benzoate transport (diffusion), spontaneous (no gene).
- Choline [extracellular space] + H+ [extracellular space] ⇌ Choline [cytosol] + H+ [cytosol]. Choline transport via proton symport, encoded by WP_052897972.1.
- Citrate [extracellular space] + H+ [extracellular space] → Citrate [cytosol] + H+ [cytosol]. Citrate reversible transport via symport, encoded by WP_052898907.1.
- CO2 [extracellular space] ⇌ CO2 [cytosol]. CO2 transporter via diffusion, spontaneous (no gene).
- Deoxyadenosine [extracellular space] + H+ [extracellular space] → Deoxyadenosine [cytosol] + H+ [cytosol]. Deoxyadenosine transport in via proton symport, encoded by WP_052897096.1 or WP_052899049.1 or WP_052902452.1.
- Deoxycytidine [extracellular space] + H+ [extracellular space] → Deoxycytidine [cytosol] + H+ [cytosol]. Deoxycytidine transport in via proton symport, encoded by WP_052897096.1 or WP_052902452.1.
- Deoxyuridine [extracellular space] + H+ [extracellular space] → Deoxyuridine [cytosol] + H+ [cytosol]. Deoxyuridine transport in via proton symport, encoded by WP_052897096.1 or WP_052902452.1.
- Ethanolamine [extracellular space] ⇌ Ethanolamine [cytosol]. Ethanolamine transport via diffusion  extracellular, no gene assigned.
- Formate [extracellular space] ⇌ Formate [cytosol]. Formate transport via diffusion, encoded by WP_052896536.1.
- Fumarate [extracellular space] + 2 H+ [extracellular space] → Fumarate [cytosol] + 2 H+ [cytosol]. Fumarate transport via proton symport (2 H), encoded by WP_052898096.1.
- D-Glucose [extracellular space] + H+ [extracellular space] → D-Glucose [cytosol] + H+ [cytosol]. D-glucose transport in via proton symport, encoded by WP_052899424.1.
- D-Glyceraldehyde [extracellular space] ⇌ D-Glyceraldehyde [cytosol]. Glyceraldehyde facilitated diffusion, encoded by WP_052901714.1.
- Glycerol [cytosol] ⇌ Glycerol [extracellular space]. Glycerol transport via channel, encoded by WP_052901714.1.
- Glycine [extracellular space] + H+ [extracellular space] ⇌ Glycine [cytosol] + H+ [cytosol]. Glycine reversible transport via proton symport, encoded by WP_052898895.1.
- Guanosine [extracellular space] + H+ [extracellular space] → Guanosine [cytosol] + H+ [cytosol]. Guanosine transport in via proton symport, encoded by WP_052899049.1.
- Guanine [extracellular space] + H+ [extracellular space] → Guanine [cytosol] + H+ [cytosol]. Guanine reversible transport via proton symport, encoded by WP_052902229.1.
- H2O [extracellular space] ⇌ H2O [cytosol]. H2O transport via diffusion, spontaneous (no gene).
- Hydrogen sulfide [extracellular space] ⇌ Hydrogen sulfide [cytosol]. H2St, spontaneous (no gene).
- H+ [extracellular space] + L-Idonate [extracellular space] ⇌ H+ [cytosol] + L-Idonate [cytosol]. L-idonate transport via proton symport, reversible (EC 3.6.3), encoded by WP_052902842.1.
- H+ [extracellular space] + Indole [extracellular space] ⇌ H+ [cytosol] + Indole [cytosol]. Indole transport via proton symport, reversible, encoded by WP_052899829.1.
- H+ [extracellular space] + Potassium [extracellular space] → H+ [cytosol] + Potassium [cytosol]. Potassium reversible transport  via proton symport, encoded by WP_052900630.1.
- H+ [extracellular space] + Lactose [extracellular space] ⇌ H+ [cytosol] + Lactose [cytosol]. Lactose transport via proton symport, encoded by WP_052899222.1.
- H+ [extracellular space] + L-Lysine [extracellular space] → H+ [cytosol] + L-Lysine [cytosol]. L lysine reversible transport via proton symport, encoded by WP_052897734.1.
- 2 H+ [extracellular space] + L-Malate [extracellular space] → 2 H+ [cytosol] + L-Malate [cytosol]. Malate transport via proton symport (2 H), encoded by WP_052898096.1.
- ATP [cytosol] + H2O [cytosol] + Maltopentaose [extracellular space] → ADP [cytosol] + H+ [cytosol] + Maltopentaose [cytosol] + Phosphate [cytosol]. Maltopentaose transport via ABC system, encoded by WP_052902009.1 and WP_052902010.1 and WP_052902012.1 and WP_052902014.1 and WP_052902016.1.
- ATP [cytosol] + H2O [cytosol] + Maltotetraose [extracellular space] → ADP [cytosol] + H+ [cytosol] + Maltotetraose [cytosol] + Phosphate [cytosol]. Maltotetraose transport via ABC system (EC 3.6.3), encoded by WP_052902009.1 and WP_052902010.1 and WP_052902012.1 and WP_052902014.1 and WP_052902016.1.
- H+ [extracellular space] + Melibiose [extracellular space] → H+ [cytosol] + Melibiose [cytosol]. Melibiose transport in via symport, encoded by WP_052899760.1.
- Sodium [cytosol] + H+ [extracellular space] → H+ [cytosol] + Sodium [extracellular space]. Sodium proton antiporter  HNA is 11, encoded by WP_052898002.1 or WP_052898755.1 or WP_052900131.1.
- 2 Sodium [cytosol] + 3 H+ [extracellular space] → 3 H+ [cytosol] + 2 Sodium [extracellular space]. Sodium proton antiporter (H:NA is 1.5), encoded by WP_052900123.1.
- Ammonium [extracellular space] ⇌ Ammonium [cytosol]. Ammonia reversible transport, encoded by WP_052899289.1 (can also be spontaneous).
- NMN [extracellular space] → NMN [cytosol]. NMN permease, encoded by WP_052896855.1.
- O2 [extracellular space] ⇌ O2 [cytosol]. O2 transport  diffusion, spontaneous (no gene).
- H+ [extracellular space] + Phosphate [extracellular space] ⇌ H+ [cytosol] + Phosphate [cytosol]. Phosphate reversible transport via symport, encoded by WP_052898191.1.
- Sodium [extracellular space] + (R)-Pantothenate [extracellular space] ⇌ Sodium [cytosol] + (R)-Pantothenate [cytosol]. Pantothenate sodium symporter, encoded by WP_052898217.1.
- H+ [extracellular space] + L-Proline [extracellular space] ⇌ H+ [cytosol] + L-Proline [cytosol]. L proline reversible transport via proton symport, encoded by WP_052898403.1.
- Sodium [extracellular space] + L-Proline [extracellular space] → Sodium [cytosol] + L-Proline [cytosol]. Na+/Proline-L symporter, encoded by WP_052900463.1.
- Sodium [extracellular space] + L-Serine [extracellular space] → Sodium [cytosol] + L-Serine [cytosol]. L-serine via sodium symport, encoded by WP_052902923.1.
- Spermidine [cytosol] + H+ [extracellular space] → H+ [cytosol] + Spermidine [extracellular space]. Spermidine transport out via proton antiport, encoded by WP_052900128.1.
- 2 H+ [extracellular space] + Succinate [extracellular space] → 2 H+ [cytosol] + Succinate [cytosol]. Succinate transport via proton symport (2 H), encoded by WP_052898096.1.
- H+ [extracellular space] + Succinate [extracellular space] ⇌ H+ [cytosol] + Succinate [cytosol]. Succinate transport via proton symport, encoded by WP_082203866.1.
- Sodium [extracellular space] + L-Threonine [extracellular space] → Sodium [cytosol] + L-Threonine [cytosol]. L-threonine  via sodium symport, encoded by WP_052902923.1.
- Urea [extracellular space] ⇌ Urea [cytosol]. Urea transport via facilitate diffusion, encoded by WP_052901714.1.
- H+ [extracellular space] + Uridine [extracellular space] → H+ [cytosol] + Uridine [cytosol]. Uridine transport in via proton symport, encoded by WP_052897096.1 or WP_052902452.1.
- H+ [extracellular space] + Xanthosine [extracellular space] ⇌ H+ [cytosol] + Xanthosine [cytosol]. Xanthosine transport in via proton symport, encoded by WP_052899049.1.